Organism: Ehrlichia japonica. Proteins placed by automatic annotation (unreviewed entries).

Sub-pathway: L-seryl-tRNA(Sec) from L-serine and tRNA(Sec)
Step 1 of 1: serine--tRNA ligase (EC 6.1.1.11). Genes: serS (EHF_0527, X5GKC9)
  tRNA(Sec) + L-serine + ATP = L-seryl-tRNA(Sec) + AMP + diphosphate + H(+) [RHEA:42580]
  tRNA(Ser) + L-serine + ATP = L-seryl-tRNA(Ser) + AMP + diphosphate + H(+) [RHEA:12292]

Pathway: selenocysteinyl-tRNA(Sec) biosynthesis (aminoacyl-trna biosynthesis) in Ehrlichia japonica.
